One subsystem of 1463165.411 (emmamglass/ProbioticsAndWomensHealth), a genome-scale metabolic model of Klebsiella quasipneumoniae: 4 reactions and 8 genes.
The model file names no subsystems; reactions are grouped by the subsystem or pathway that their identifiers have in BiGG, VMH, KEGG or MetaCyc, so a group may be only a fragment of its pathway.
The model names genes by KEGG entries, such as kpx:PMK1_00198. These are probably homologs, not this organism's own genes.

reaction | equation | compartment | EC | gene rule | PMID
phenylacrylic acid decarboxylase | 4-Coumarate + H+ => 4-Vinylphenol + CO2 | cytosol | 4.1.1.- | kpx:PMK1_00198 or kpn:KPN_03098 | -
rxn02415 | Caffeate + H+ => 3,4-Dihydroxystyrene + CO2 | cytosol | 4.1.1.- | kpx:PMK1_00198 or kpn:KPN_03098 | -
Beta-D-Glucosyl-2-Coumarinate Glucohydrolase | beta-D-Glucosyl-2-coumarinate + H2O <=> 2-Coumarinate + beta-D-Glucose | cytosol | 3.2.1.21 | kpe:KPK_1599 or mfol:DXT68_14260 or ebu:CUC76_21495 or noa:BKM31_32915 or now:GBF35_11770 | -
S-Adenosyl-L-Methionine:Caffeoyl-Coa 3-O-Methyltransferase | 5-Hydroxyferuloyl-CoA + S-Adenosyl-L-methionine <=> Sinapoyl-CoA + S-Adenosyl-homocysteine + H+ | cytosol | 2.1.1.104 | rrs:RoseRS_2965 | -

Genes: kpx:PMK1_00198, kpn:KPN_03098, kpe:KPK_1599, mfol:DXT68_14260, ebu:CUC76_21495, noa:BKM31_32915, now:GBF35_11770, rrs:RoseRS_2965

Subsystem: Phenylpropanoid biosynthesis